Vang0173s00120 targets
Vigna angularis, PlantRegMap

Method: promoter motif matches that lie in conserved elements or pass the FunTFBS conservation filter

Targets with a functional binding site (FunTFBS) (7):
Vang04g06720, Vang03g01210, Vang0172s00510, Vang05g06990, Vang0039ss01010, Vang0204s00130, Vang11g07260

Targets with a motif in a conserved element (19):
Vang0002ss00920, Vang0002ss01020, Vang0022ss01340, Vang0032ss02340, Vang0058ss00870, Vang01g07920, Vang02g05580, Vang03g01450, Vang04g14650, Vang04g17060, Vang06g15680, Vang06g24360, Vang0750s00020, Vang10g00910, Vang11g04500, Vang11g09320, Vang11g09360, Vang11g13650, Vang11g17410
